GMP biosynthesis in Corynebacterium falsenii

Class: Purine metabolism. Proteins placed by automatic annotation (unreviewed entries).

Sub-pathway: GMP from XMP (L-Gln route)
Step 1 of 1: GMP synthase (glutamine-hydrolyzing) (EC 6.3.5.2). Genes: guaA (D3M95_01060, A0A418QA37)
  XMP + L-glutamine + ATP + H2O = GMP + L-glutamate + AMP + diphosphate + 2 H(+) [RHEA:11680]
